Pentose phosphate pathway in Mystacornis crossleyi

Class: Carbohydrate degradation. Proteins placed by automatic annotation (unreviewed entries).

Sub-pathway: D-glyceraldehyde 3-phosphate and beta-D-fructose 6-phosphate from D-ribose 5-phosphate and D-xylulose 5-phosphate (non-oxidative stage)
Step 2 of 3: transaldolase (EC 2.2.1.2). Genes: Taldo1 (MYSCRO_R05199, A0A7L2SLK8)
  D-sedoheptulose 7-phosphate + D-glyceraldehyde 3-phosphate = D-erythrose 4-phosphate + beta-D-fructose 6-phosphate [RHEA:17053]

Sub-pathway: D-ribulose 5-phosphate from D-glucose 6-phosphate (oxidative stage)
Step 3 of 3: phosphogluconate dehydrogenase (NADP(+)-dependent, decarboxylating) (EC 1.1.1.44). Genes: Pgd (MYSCRO_R05908, A0A7L2SAN0)
  6-phospho-D-gluconate + NADP(+) = D-ribulose 5-phosphate + CO2 + NADPH [RHEA:10116]

Not placed at a step:
Other members. Genes: Rpia (MYSCRO_R03583, A0A7L2SNS8)
